volatile benzenoid biosynthesis I (ester formation)

Organism: Triticum urartu
Source: WheataCyc enzyme list, placed on PMN pathways by enzyme name (computationally predicted pathway/genome database)

Reaction steps:
1. benzyl alcohol + acetyl-CoA => benzyl acetate + coenzyme A (EC 2.3.1.224; RXN-6762)
   no enzyme is linked to this step in the database
2. benzyl alcohol + benzoyl-CoA => benzyl benzoate + coenzyme A (EC 2.3.1.196; RXN-6724)
   enzyme: benzoyl-CoA:benzyl alcohol benzoyltransferase, encoded by TuG1812G0200000044.01, TuG1812G0700004038.01, TuG1812G0700004411.01, TuG1812G0700004517.01, TuG1812G0700006045.01, TuG1812S0000273000.01, TuG1812G0500003590.01, TuG1812G0500003591.01, TuG1812S0002747200.01, TuG1812G0500003918.01, TuG1812G0500003927.01, TuG1812G0200000613.01, TuG1812G0500003928.01, TuG1812G0300004642.01, TuG1812G0400003450.01, TuG1812U0000266100.01, TuG1812G0200001329.01, TuG1812G0100000066.01, TuG1812G0100000067.01, TuG1812G0100000090.01, TuG1812G0700000281.01, TuG1812G0700000295.01, TuG1812G0700000302.01, TuG1812G0700000322.01, TuG1812G0100002063.01, TuG1812G0700001289.01, TuG1812G0200004108.01, TuG1812G0200004110.01, TuG1812G0600000024.01, TuG1812G0600000030.01
3. S-adenosyl-L-methionine + salicylate => methylsalicylate + S-adenosyl-L-homocysteine (EC 2.1.1.274; RXN-6723)
   enzyme: salicylate 1-O-methyltransferase, encoded by TuG1812G0700002393.01, TuG1812G0100004784.01, TuG1812S0000252800.01, TuG1812S0000253000.01, TuG1812S0001648500.01, TuG1812U0000130500.01, TuG1812G0300005022.01, TuG1812G0300005023.01, TuG1812G0300005030.01, TuG1812G0300005039.01, TuG1812G0300005041.01, TuG1812G0300005043.01, TuG1812G0300002981.01, TuG1812G0100000423.01, TuG1812G0100000424.01, TuG1812G0300005658.01, TuG1812G0500002224.01, TuG1812G0500002225.01, TuG1812G0300004443.01, TuG1812G0300004444.01, TuG1812G0300004453.01
4. S-adenosyl-L-methionine + benzoate => methyl benzoate + S-adenosyl-L-homocysteine (EC 2.1.1.273; RXN-6722)
   enzyme: S-adenosyl-L-methionine:benzoic acid carboxymethyltransferase, encoded by TuG1812G0700002393.01, TuG1812G0300005022.01, TuG1812G0300005023.01, TuG1812G0300005030.01, TuG1812G0300005039.01, TuG1812G0500002224.01, TuG1812G0500002225.01, TuG1812G0300004443.01, TuG1812G0300004444.01, TuG1812G0300004453.01

Genes (51): TuG1812G0200000044.01, TuG1812G0700004038.01, TuG1812G0700004411.01, TuG1812G0700004517.01, TuG1812G0700006045.01, TuG1812S0000273000.01, TuG1812G0500003590.01, TuG1812G0500003591.01, TuG1812S0002747200.01, TuG1812G0500003918.01, TuG1812G0500003927.01, TuG1812G0200000613.01, TuG1812G0500003928.01, TuG1812G0300004642.01, TuG1812G0400003450.01, TuG1812U0000266100.01, TuG1812G0200001329.01, TuG1812G0100000066.01, TuG1812G0100000067.01, TuG1812G0100000090.01, TuG1812G0700000281.01, TuG1812G0700000295.01, TuG1812G0700000302.01, TuG1812G0700000322.01, TuG1812G0100002063.01, TuG1812G0700001289.01, TuG1812G0200004108.01, TuG1812G0200004110.01, TuG1812G0600000024.01, TuG1812G0600000030.01, TuG1812G0700002393.01, TuG1812G0100004784.01, TuG1812S0000252800.01, TuG1812S0000253000.01, TuG1812S0001648500.01, TuG1812U0000130500.01, TuG1812G0300005022.01, TuG1812G0300005023.01, TuG1812G0300005030.01, TuG1812G0300005039.01, TuG1812G0300005041.01, TuG1812G0300005043.01, TuG1812G0300002981.01, TuG1812G0100000423.01, TuG1812G0100000424.01, TuG1812G0300005658.01, TuG1812G0500002224.01, TuG1812G0500002225.01, TuG1812G0300004443.01, TuG1812G0300004444.01, TuG1812G0300004453.01

Identifier: PWY-4203
Pathway class: Volatile Benzenoid Biosynthesis
Evidence in the reference record: author statement, experimental
References: PMID 15326281, 12732318, 9489012, 14617060, 12226525

Summary (from the reference record of this pathway):
General information: A broad variety of volatile ester compounds have been found to constitute components of complex cocktails in numerous plants emitted to serve in both reproductive and vegetative processes. More than 1.000 low-molecular-weight organic compounds have been identified to date [PMID 15326281], most of them components of floral scents. The flower volatiles function as pollinator attractants but may also be involved in defense mechanism, such as airborne signals to attract natural predators of herbivores [PMID 12732318], to directly repel herbivores or to activate defense-related genes in neighboring plants or healthy tissue in infected plants. Methylbenzoate, methylsalicylate, benzylbenzoate and benzylacetate are found and investigated in floral scents of Clarkia breweri and Arabidopsis thaliana. Together with cinnamoic esters, terpenoids, fatty acid derivatives, C5-branched compounds, and various nitrogen and sulfur containing compounds [PMID 15326281] benzenoid esters form the core of physiologically active volatiles in plants. Certain volatiles such as methylsalicylate and methyl jasmonate (jasmonic acid biosynthesis) are also thought to be involved in cell-to-cell signaling. Special information: The acetyl CoA:acetyl alcohol acetyltransferase (BEAT) catalyzes the formation of benzylacetate in Clarkia breweri which represents 20 to 40% of the total scent output of this plant. Two other major volatiles benzylbenzoate and methylsalicylate account for 5% each of the scent [PMID 9489012]. In Arabidopsis thaliana the emission of methylsalicylate and methylbenzoate has been observed as a response to biotic and abiotic stress. The enzyme(s) catalyzing those reactions SAMT (salicylic acid methyltransferase) and BAMT (benzoic acid methyltransferase) - together with the THeobromine synthase termed as SABATH family - represent a structural related group with no significant sequence similarity to other methyltransferases. The Arabidopsis thaliana gene AtBSMT1 and its ortholog in Arabidopsis lyrata (AlBSMT1) can use both substrates (salicylic acid, benzoic acid) but express different substrate affinities [PMID 14617060]. Benzoyl-coenzyme A (CoA):benzyl alcohol benzoyl transferase (BEBT) identified from Clarkia breweri catalyzes the formation of benzylbenzoate (a major volatile) with a broader substrate specificity towards other alcohols and acetyl CoAs. Interestingly, the most similar protein to BEBT found in Arabidopsis does not accept benzoyl CoA but catalyzes the formation of cis-3-hexen-1-yl acetate, another green-leaf volatile using acetyl CoA as substrate [PMID 12226525].
